Thiamine diphosphate biosynthesis in Phaeobacter porticola

Class: Cofactor biosynthesis. Proteins placed by automatic annotation (unreviewed entries).

Member: phosphomethylpyrimidine synthase (EC 4.1.99.17). Genes: thiC (PhaeoP97_00875, A0A1L3I2P8)
  5-amino-1-(5-phospho-beta-D-ribosyl)imidazole + S-adenosyl-L-methionine = 4-amino-2-methyl-5-(phosphooxymethyl)pyrimidine + CO + 5'-deoxyadenosine + formate + L-methionine + 3 H(+) [RHEA:24840]
Member: thiazole synthase (EC 2.8.1.10). Genes: thiG (PhaeoP97_00872, A0A1L3I2G6)
  [ThiS sulfur-carrier protein]-C-terminal-Gly-aminoethanethioate + 2-iminoacetate + 1-deoxy-D-xylulose 5-phosphate = [ThiS sulfur-carrier protein]-C-terminal Gly-Gly + 2-[(2R,5Z)-2-carboxy-4-methylthiazol-5(2H)-ylidene]ethyl phosphate + 2 H2O + H(+) [RHEA:26297]
Other members. Genes: PhaeoP97_00869 (A0A1L3I2G8)
